Pathway: Galactose metabolism - Desulfobacula toluolica
KEGG pathway dto00052
Organism: Desulfobacula toluolica (Prokaryotes > Bacteria > Thermodesulfobacteriota > Desulfobacula)
Genes are placed on KEGG's reference pathway by orthology. The organism may not use every step.
Class: Metabolism > Carbohydrate metabolism

[UDP-Galf biosynthesis, UDP-Glc => UDP-Galf (module M01004, complete in this genome)]
1. UDP-glucose <=> UDP-alpha-D-galactose (R00291, EC 5.1.3.2). Catalysed by UDP-glucose 4-epimerase: TOL2_C08210, galE (TOL2_C12360), TOL2_C21490, TOL2_C35200.
2. UDP-alpha-D-galactose <=> UDP-alpha-D-galactofuranose (R00505, EC 5.4.99.9). Catalysed by UDP-galactopyranose mutase: rfbD (TOL2_C21390).

[Further reactions]
* D-Tagatose 6-phosphate <=> D-Tagatose 1,6-bisphosphate. D-Tagatose 6-phosphate + ATP <=> D-Tagatose 1,6-bisphosphate + ADP (R03236, EC 2.7.1.11). Catalysed by 6-phosphofructokinase 1: pfk2 (TOL2_C24150).
* D-Tagatose 6-phosphate <=> D-Tagatose 1,6-bisphosphate. CTP + D-Tagatose 6-phosphate <=> CDP + D-Tagatose 1,6-bisphosphate (R03237, EC 2.7.1.11). Catalysed by 6-phosphofructokinase 1: pfk2.
* D-Tagatose 6-phosphate <=> D-Tagatose 1,6-bisphosphate. UTP + D-Tagatose 6-phosphate <=> UDP + D-Tagatose 1,6-bisphosphate (R03238, EC 2.7.1.11). Catalysed by 6-phosphofructokinase 1: pfk2.
* D-Tagatose 6-phosphate <=> D-Tagatose 1,6-bisphosphate. ITP + D-Tagatose 6-phosphate <=> IDP + D-Tagatose 1,6-bisphosphate (R03239, EC 2.7.1.11). Catalysed by 6-phosphofructokinase 1: pfk2.
* D-Glucose 1-phosphate <=> UDP-glucose. UTP + D-Glucose 1-phosphate <=> Diphosphate + UDP-glucose (R00289, EC 2.7.7.9). Catalysed by UTP--glucose-1-phosphate uridylyltransferase: galU (TOL2_C05520).
* D-Glucose 1-phosphate <=> alpha-D-Glucose 6-phosphate (R00959, EC 5.4.2.2). Catalysed by phosphomannomutase / phosphoglucomutase: pgm (TOL2_C03070).

[Modules complete in this genome]
* UDP-Galf biosynthesis, UDP-Glc => UDP-Galf (M01004)
